A KEGG organism pathway
Organism: Fervidobacterium islandicum (Prokaryotes > Bacteria > Thermotogota > Fervidobacterium)
Genes are placed on KEGG's reference pathway by orthology. The organism may not use every step.

Reactions:
  L-Aspartate => 4-Phospho-L-aspartate. ATP + L-Aspartate <=> ADP + 4-Phospho-L-aspartate (R00480, EC 2.7.2.4). Catalysed by aspartate kinase: NA23_01855; bifunctional aspartokinase / homoserine dehydrogenase 1: NA23_08210.
  Pyruvate + L-Aspartate 4-semialdehyde => (2S,4S)-4-Hydroxy-2,3,4,5-tetrahydrodipicolinate. L-Aspartate 4-semialdehyde + Pyruvate <=> (2S,4S)-4-Hydroxy-2,3,4,5-tetrahydrodipicolinate + H2O (R10147, EC 4.3.3.7). Catalysed by 4-hydroxy-tetrahydrodipicolinate synthase: dapA (NA23_01840).
  (2S,4S)-4-Hydroxy-2,3,4,5-tetrahydrodipicolinate => 2,3,4,5-Tetrahydrodipicolinate. 2,3,4,5-Tetrahydrodipicolinate + NAD+ + H2O <=> (2S,4S)-4-Hydroxy-2,3,4,5-tetrahydrodipicolinate + NADH + H+ (R04198, EC 1.17.1.8). Catalysed by 4-hydroxy-tetrahydrodipicolinate reductase: NA23_01845.
  (2S,4S)-4-Hydroxy-2,3,4,5-tetrahydrodipicolinate => 2,3,4,5-Tetrahydrodipicolinate. 2,3,4,5-Tetrahydrodipicolinate + NADP+ + H2O <=> (2S,4S)-4-Hydroxy-2,3,4,5-tetrahydrodipicolinate + NADPH + H+ (R04199, EC 1.17.1.8). Catalysed by 4-hydroxy-tetrahydrodipicolinate reductase: NA23_01845.

Other genes on the map:
  NA23_01830: aspartate-semialdehyde dehydrogenase [K00133; EC 1.2.1.11]

The pathway described above: Monobactam biosynthesis - Fervidobacterium islandicum
KEGG pathway fia00261
Class: Metabolism > Biosynthesis of other secondary metabolites
